superpathway of pyrimidine deoxyribonucleotides de novo biosynthesis (E. coli)

Organism: Dianthus caryophyllus
Source: CarnationCyc enzyme list, placed on PMN pathways by enzyme name (computationally predicted pathway/genome database)

Identifier: PWY0-166
Pathway class: Pyrimidine Deoxyribonucleotide De Novo Biosynthesis
Sub-pathways: pyrimidine deoxyribonucleotides de novo biosynthesis II; pyrimidine deoxyribonucleotides de novo biosynthesis I
Evidence in the reference record: experimental

Summary (from the reference record of this pathway):
General background: The de novo biosynthesis of pyrimidine deoxyribonucleotides concerns the conversion and interconversion of the pyrimidine ribonucleotides, i.e. UDP and CDP (compare pyrimidine ribonucleotides interconversion) to their various deoxy derivatives. Pyrimidine deoxyribonucleotides are building stones of the DNA and are involved in many other cellular processes considered of vital importance for plant growth and development [PMID 16669783] [PMID 14977572]. About the pathway: Many of the enzymes involved in this pathway have not yet been characterized in Arabidopsis thaliana or in other plants in general. Insofar the pathway as a whole is not fully supported by the scientific literature. Some of the enzymes such as nucleoside-diphosphate kinases (NDK's) contributing to the depicted pathway may overlap functionally with other similar pathways. The AtNDK-2 participating in the modification of pyrimidine and purine nucleotides [PMID 12506203] [PMID 15465053] has been identified and characterized in Arabidopsis thaliana, however, the full biochemical scope in terms of suitable substrates and involvement in other biosyntheses still awaits further research. It has already been shown that NDK's influence phytochrome mediated growth and developmental processes [PMID 15561724], interact with mitogen-activated protein kinases (MAPKs) to mitigate environmental stress caused by reactive oxygen species (ROS) [PMID 12506203] and are involved in auxin-regulated processes [PMID 15927941]. The bi-functional dihydrofolat reductase (DHFR)/thymidylate synthase (TS) involved in the interconversion of dUMP and dTMP pyrimidines has been identified in Arabidopsis however its biochemically characterization remains to be carried out [PMID 8374616]. One of the enzymes committed to catalyze the first steps in this pathway, the interconversion of pyrimidines such as UDP and CDP to their deoxygenated form, i.e. ribonucleotide reductase (RNR - EC 1.17.4.1) has been found to form a heterodimer consisting of two R1 (large subunit) and two R2 (small subunit) components. The large subunit of RNR is encoded by a single gene in Arabidopsis [PMID 7821432] whereas the small subunit of RNR is encoded by a small gene family of three genes [PMID 16399800]. Both subunits have been isolated and characterized [PMID 17346262] and their molecular function to express ribonucleotide reductase activity demonstrated as a protein complex [PMID 10542051].

Reaction steps:
[pyrimidine deoxyribonucleotides de novo biosynthesis II]
1. formate + CTP + H+ => dCTP + CO2 + H2O (EC 1.1.98.6; RXN0-723)
   no enzyme is linked to this step in the database
2. H+ + H2O + dCTP => ammonium + dUTP (EC 3.5.4.13; DCTP-DEAM-RXN)
   no enzyme is linked to this step in the database
3. formate + UTP + H+ => dUTP + CO2 + H2O (EC 1.1.98.6; RXN0-724)
   no enzyme is linked to this step in the database
4. dUTP + H2O => H+ + dUMP + diphosphate (EC 3.6.1.23, 3.6.1.9; DUTP-PYROP-RXN)
   enzyme: dUTP diphosphatase, encoded by DCA36607, DCA688, DCA1680
   follows step 2
5. a 5,10-methylenetetrahydrofolate + dUMP => dTMP + a 7,8-dihydrofolate (EC 2.1.1.45; THYMIDYLATESYN-RXN)
   enzyme: thymidylate synthase, encoded by DCA60772, DCA51933, DCA51934, DCA62373
6. ATP + dTMP => ADP + dTDP (EC 2.7.4.12, 2.7.4.13, 2.7.4.9; DTMPKI-RXN)
   enzyme: dTMP kinase, encoded by DCA16048
7. ATP + dTDP => ADP + dTTP (EC 2.7.4.6; DTDPKIN-RXN)
   no enzyme is linked to this step in the database
8. CDP + a reduced NrdH glutaredoxin-like protein => dCDP + an oxidized NrdH glutaredoxin-like protein + H2O (EC 1.17.4.1; RIBONUCLEOSIDE-DIP-REDUCTII-RXN)
   no enzyme is linked to this step in the database
   follows step 12
9. UDP + a reduced NrdH glutaredoxin-like protein => dUDP + an oxidized NrdH glutaredoxin-like protein + H2O (EC 1.17.4.1; RXN0-722)
   no enzyme is linked to this step in the database
[pyrimidine deoxyribonucleotides de novo biosynthesis I]
10. UDP + a reduced thioredoxin => dUDP + an oxidized thioredoxin + H2O (EC 1.17.4.1; UDPREDUCT-RXN)
   enzyme: ribonucleoside-diphosphate reductase, encoded by DCA17456, DCA38661, DCA56564
11. ATP + dUDP => ADP + dUTP (EC 2.7.4.6; DUDPKIN-RXN)
   no enzyme is linked to this step in the database
12. H2O + CTP => H+ + phosphate + CDP (EC 3.6.1.15; RXN-12195)
   no enzyme is linked to this step in the database
13. CDP + a reduced thioredoxin => dCDP + an oxidized thioredoxin + H2O (EC 1.17.4.1; CDPREDUCT-RXN)
   enzyme: ribonucleoside-diphosphate reductase, encoded by DCA17456, DCA38661, DCA56564
14. ATP + dCDP => ADP + dCTP (EC 2.7.4.6; DCDPKIN-RXN)
   no enzyme is linked to this step in the database

Genes (11): DCA36607, DCA688, DCA1680, DCA60772, DCA51933, DCA51934, DCA62373, DCA16048, DCA17456, DCA38661, DCA56564
